L-cysteine biosynthesis in Corythaixoides concolor

Class: Amino-acid biosynthesis. Proteins placed by automatic annotation (unreviewed entries).

Sub-pathway: L-cysteine from L-homocysteine and L-serine
Step 1 of 2: cystathionine beta-synthase (EC 4.2.1.22). Genes: Cbs_3 (CORCON_R09760, A0A7L0FE21)
  L-homocysteine + L-serine = L,L-cystathionine + H2O [RHEA:10112]
Step 2 of 2: cystathionine gamma-lyase (EC 4.4.1.1); homocysteine desulfhydrase (EC 4.4.1.2). Genes: Cth (CORCON_R02072, A0A7L0F7S6)
  L,L-cystathionine + H2O = 2-oxobutanoate + L-cysteine + NH4(+) [RHEA:14005]
  L-cysteine + H2O = hydrogen sulfide + pyruvate + NH4(+) + H(+) [RHEA:24931]
  L-homocysteine + H2O = 2-oxobutanoate + hydrogen sulfide + NH4(+) + H(+) [RHEA:14501]
  L-homoserine = 2-oxobutanoate + NH4(+) [RHEA:24923]
  L-selenocystathionine + H2O = L-selenocysteine + 2-oxobutanoate + NH4(+) [RHEA:31151]
